A KEGG organism pathway
Organism: Desulfitobacterium dehalogenans (Prokaryotes > Bacteria > Clostridia > Desulfitobacterium)
Genes are placed on KEGG's reference pathway by orthology. The organism may not use every step.

Reaction sequence 1 (genes listed for only part of it):
1) D-Glyceraldehyde 3-phosphate + Pyruvate <=> 1-Deoxy-D-xylulose 5-phosphate. Pyruvate + D-Glyceraldehyde 3-phosphate <=> 1-Deoxy-D-xylulose 5-phosphate + CO2 (R05636, EC 2.2.1.7). Catalysed by 1-deoxy-D-xylulose-5-phosphate synthase: Desde_2919.
2) 1-Deoxy-D-xylulose 5-phosphate => 2-C-Methyl-D-erythritol 4-phosphate. 2-C-Methyl-D-erythritol 4-phosphate + NADP+ <=> 1-Deoxy-D-xylulose 5-phosphate + NADPH + H+ (R05688, EC 1.1.1.267). Catalysed by 1-deoxy-D-xylulose-5-phosphate reductoisomerase: Desde_3102.
3) 2-C-Methyl-D-erythritol 4-phosphate => 4-(Cytidine 5'-diphospho)-2-C-methyl-D-erythritol. 2-C-Methyl-D-erythritol 4-phosphate + CTP <=> 4-(Cytidine 5'-diphospho)-2-C-methyl-D-erythritol + Diphosphate (R05633, EC 2.7.7.60). Catalysed by 2-C-methyl-D-erythritol 4-phosphate cytidylyltransferase: Desde_0397.
4) 4-(Cytidine 5'-diphospho)-2-C-methyl-D-erythritol => 2-Phospho-4-(cytidine 5'-diphospho)-2-C-methyl-D-erythritol. 4-(Cytidine 5'-diphospho)-2-C-methyl-D-erythritol + ATP <=> 2-Phospho-4-(cytidine 5'-diphospho)-2-C-methyl-D-erythritol + ADP (R05634, EC 2.7.1.148). Catalysed by 4-diphosphocytidyl-2-C-methyl-D-erythritol kinase: Desde_0078.
5) 2-Phospho-4-(cytidine 5'-diphospho)-2-C-methyl-D-erythritol => 2-C-Methyl-D-erythritol 2,4-cyclodiphosphate. 2-Phospho-4-(cytidine 5'-diphospho)-2-C-methyl-D-erythritol <=> 2-C-Methyl-D-erythritol 2,4-cyclodiphosphate + CMP (R05637, EC 4.6.1.12). Catalysed by 2-C-methyl-D-erythritol 2,4-cyclodiphosphate synthase: Desde_0398.
6) 2-C-Methyl-D-erythritol 2,4-cyclodiphosphate => 1-Hydroxy-2-methyl-2-butenyl 4-diphosphate. 2-C-Methyl-D-erythritol 2,4-cyclodiphosphate + 2 Reduced ferredoxin <=> 1-Hydroxy-2-methyl-2-butenyl 4-diphosphate + H2O + 2 Oxidized ferredoxin (R08689, EC 1.17.7.1). Catalysed by (E)-4-hydroxy-3-methylbut-2-enyl-diphosphate synthase: Desde_3100. Alternatively: 1-Hydroxy-2-methyl-2-butenyl 4-diphosphate + H2O + Oxidized flavodoxin <=> 2-C-Methyl-D-erythritol 2,4-cyclodiphosphate + Reduced flavodoxin (R10859, EC 1.17.7.3). Catalysed by (E)-4-hydroxy-3-methylbut-2-enyl-diphosphate synthase: Desde_3100.
7) 1-Hydroxy-2-methyl-2-butenyl 4-diphosphate => Isopentenyl diphosphate. 1-Hydroxy-2-methyl-2-butenyl 4-diphosphate + 2 Reduced ferredoxin + 2 H+ <=> Isopentenyl diphosphate + 2 Oxidized ferredoxin + H2O (R05884, EC 1.17.7.4). Catalysed by 4-hydroxy-3-methylbut-2-en-1-yl diphosphate reductase: Desde_2831.
8) Isopentenyl diphosphate <=> Dimethylallyl diphosphate. Reaction R01123. No gene is listed for this step.

Reaction sequence 2:
1) Dimethylallyl diphosphate + Isopentenyl diphosphate => Geranyl diphosphate. Dimethylallyl diphosphate + Isopentenyl diphosphate <=> Diphosphate + Geranyl diphosphate (R01658, EC 2.5.1.1). Catalysed by geranylgeranyl diphosphate synthase, type II: Desde_2922.
2) Geranyl diphosphate + Isopentenyl diphosphate => trans,trans-Farnesyl diphosphate. Geranyl diphosphate + Isopentenyl diphosphate <=> Diphosphate + trans,trans-Farnesyl diphosphate (R02003, EC 2.5.1.10). Catalysed by geranylgeranyl diphosphate synthase, type II: Desde_2922.
3) trans,trans-Farnesyl diphosphate + Isopentenyl diphosphate => Geranylgeranyl diphosphate. trans,trans-Farnesyl diphosphate + Isopentenyl diphosphate <=> Diphosphate + Geranylgeranyl diphosphate (R02061, EC 2.5.1.29). Catalysed by geranylgeranyl diphosphate synthase, type II: Desde_2922.

Further reactions:
Acetyl-CoA <=> Acetoacetyl-CoA. 2 Acetyl-CoA <=> CoA + Acetoacetyl-CoA (R00238, EC 2.3.1.9). Catalysed by acetyl-CoA C-acetyltransferase: Desde_0524, Desde_0528, Desde_2308, Desde_2981, Desde_3604.
1-Hydroxy-2-methyl-2-butenyl 4-diphosphate => Dimethylallyl diphosphate. Dimethylallyl diphosphate + 2 Oxidized ferredoxin + H2O <=> 1-Hydroxy-2-methyl-2-butenyl 4-diphosphate + 2 Reduced ferredoxin + 2 H+ (R08210, EC 1.17.7.4). Catalysed by 4-hydroxy-3-methylbut-2-en-1-yl diphosphate reductase: Desde_2831.
trans,trans-Farnesyl diphosphate => di-trans,poly-cis-Undecaprenyl diphosphate. trans,trans-Farnesyl diphosphate + 8 Isopentenyl diphosphate <=> di-trans,poly-cis-Undecaprenyl diphosphate + 8 Diphosphate (R06447, EC 2.5.1.31). Catalysed by undecaprenyl diphosphate synthase: Desde_3105.
trans,trans-Farnesyl diphosphate => all-trans-Heptaprenyl diphosphate. trans,trans-Farnesyl diphosphate + 4 Isopentenyl diphosphate <=> all-trans-Heptaprenyl diphosphate + 4 Diphosphate (R09247, EC 2.5.1.30). Catalysed by heptaprenyl diphosphate synthase component 2: Desde_2807.

Compounds on the reference map, across all species:
Pyruvate; Acetyl-CoA; D-Glyceraldehyde 3-phosphate; Isopentenyl diphosphate; Dimethylallyl diphosphate; Acetoacetyl-CoA; Geranyl diphosphate; Geranylgeranyl diphosphate; (S)-3-Hydroxy-3-methylglutaryl-CoA; (R)-Mevalonate; trans,trans-Farnesyl diphosphate; (R)-5-Phosphomevalonate; (2E,6E)-Farnesol; (R)-5-Diphosphomevalonate; all-trans-Hexaprenyl diphosphate; cis-1,4-Polyisoprene; 2-trans,6-trans-Farnesal; all-trans-Nonaprenyl diphosphate; all-trans-Octaprenyl diphosphate; all-trans-Heptaprenyl diphosphate; all-trans-Pentaprenyl diphosphate; Protein C-terminal S-farnesyl-L-cysteine; di-trans,poly-cis-Undecaprenyl diphosphate; Protein C-terminal S-farnesyl-L-cysteine methyl ester; Phytyl diphosphate; ditrans,polycis-Polyprenyl diphosphate; Polyprenol; 2-C-Methyl-D-erythritol 4-phosphate; 4-(Cytidine 5'-diphospho)-2-C-methyl-D-erythritol; 2-Phospho-4-(cytidine 5'-diphospho)-2-C-methyl-D-erythritol; 1-Deoxy-D-xylulose 5-phosphate; 2-C-Methyl-D-erythritol 2,4-cyclodiphosphate; 1-Hydroxy-2-methyl-2-butenyl 4-diphosphate; Isoprene; 2-cis,6-trans-Farnesyl diphosphate; all-trans-Decaprenyl diphosphate; trans,octacis-Decaprenyl diphosphate; Farnesylcysteine; 2-cis,6-cis-Farnesyl diphosphate; tritrans,heptacis-Undecaprenyl diphosphate; trans,polycis-Polyprenyl diphosphate; S-Farnesyl protein; trans,trans-Farnesyl phosphate; Isopentenyl phosphate; (R)-Mevalonate 3-phosphate; (R)-Mevalonate 3,5-bisphosphate; trans-Anhydromevalonate 5-phosphate

Name of this pathway: Terpenoid backbone biosynthesis - Desulfitobacterium dehalogenans
KEGG pathway ddh00900
Class: Metabolism > Metabolism of terpenoids and polyketides

Terpenoids, also known as isoprenoids, are a large class of natural products consisting of isoprene (C5) units. There are two biosynthetic pathways, the mevalonate pathway and the non-mevalonate pathway or the MEP/DOXP pathway, for the terpenoid building blocks: isopentenyl diphosphate (IPP) and dimethylallyl diphosphate (DMAPP). The action of prenyltransferases then generates higher-order building blocks: geranyl diphosphate (GPP), farsenyl diphosphate (FPP), and geranylgeranyl diphosphate (GGPP), which are the precursors of monoterpenoids (C10), sesquiterpenoids (C15), and diterpenoids (C20), respectively. Condensation of these building blocks gives rise to the precursors of sterols (C30) and carotenoids (C40). The MEP/DOXP pathway is absent in higher animals and fungi, but in green plants the MEP/DOXP and mevalonate pathways co-exist in separate cellular compartments. The MEP/DOXP pathway, operating in the plastids, is responsible for the formation of essential oil monoterpenes and linalyl acetate, some sesquiterpenes, diterpenes, and carotenoids and phytol. The mevalonate pathway, operating in the cytosol, gives rise to triterpenes, sterols, and most sesquiterpenes.

Related pathways:
Glycolysis / Gluconeogenesis; Ubiquinone and other terpenoid-quinone biosynthesis; Cysteine and methionine metabolism
